Organism: Acer truncatum
Source: MapMan bin assignment (PLAZA 5.0)

Genes assigned to this bin (1):
- Atru.chr9.941

MapMan bin: RNA biosynthesis > RNA polymerase II-dependent transcription > transcription initiation > TFIIh basal transcription factor complex > CAK kinase module > cyclin-dependent kinase component
Identifier: 15.3.3.5.2.2
Parent bin: RNA biosynthesis > RNA polymerase II-dependent transcription > transcription initiation > TFIIh basal transcription factor complex > CAK kinase module
